Organism: Lotus japonicus
Source: MapMan bin assignment (PLAZA 5.0)

Reductase (1):
Lj1g0019275

Nitrite reductase (1):
Lj4g0002152

MapMan bin: Nutrient uptake > nitrogen assimilation > nitrate assimilation
Identifier: 25.1.3
Parent bin: Nutrient uptake > nitrogen assimilation
Child terms with annotated genes: Nutrient uptake > nitrogen assimilation > nitrate assimilation > nitrate reductase (1); Nutrient uptake > nitrogen assimilation > nitrate assimilation > nitrite reductase (1)
